Organism: Spirodela polyrhiza
Source: MapMan bin assignment (PLAZA 5.0)

Component (2):
Spipo0G0174500 Spipo10G0047900

E2 component Ubc32 (1):
Spipo29G0001700

E2 component Ubc33/34 (1):
Spipo2G0032800

MapMan bin: Protein homeostasis > ubiquitin-proteasome system > N-degron pathways > Ac/N-degron pathway > Doa10 E3 ubiquitin ligase complex
Identifier: 19.2.1.1.1
Parent bin: Protein homeostasis > ubiquitin-proteasome system > N-degron pathways > Ac/N-degron pathway
Child terms with annotated genes: Protein homeostasis > ubiquitin-proteasome system > N-degron pathways > Ac/N-degron pathway > Doa10 E3 ubiquitin ligase complex > E3 ubiquitin ligase component Doa10 (2); Protein homeostasis > ubiquitin-proteasome system > N-degron pathways > Ac/N-degron pathway > Doa10 E3 ubiquitin ligase complex > E2 ubiquitin-conjugating component Ubc32 (1); Protein homeostasis > ubiquitin-proteasome system > N-degron pathways > Ac/N-degron pathway > Doa10 E3 ubiquitin ligase complex > E2 ubiquitin-conjugating component Ubc33/34 (1)
